Prosthecochloris sp. SCSIO W1103

Carbohydrate-active enzymes of this genome, by CAZy family (locus or protein name [GenBank protein]).
Taxonomy ID: 2992244
Lineage: cellular organisms; Bacteria; Pseudomonadati; FCB group; Bacteroidota/Chlorobiota group; Chlorobiota; Chlorobiia; Chlorobiales; Chlorobiaceae; Prosthecochloris; unclassified Prosthecochloris
Glycoside Hydrolases (GH) in 15 proteins; GlycosylTransferases (GT) in 47 proteins; Carbohydrate Esterases (CE) in 2 proteins; Carbohydrate-Binding Modules (CBM) in 2 proteins

GH3
  OO005_12470 [UZJ37543.1]
  OO005_00795 [UZJ37769.1]
GH13
  OO005_02690 [UZJ38129.1]
  OO005_01030 [UZJ37813.1]
  OO005_12245 (TreS) [UZJ37498.1]
  OO005_07150 [UZJ36543.1]
  OO005_09645 [UZJ37011.1]
  OO005_12250 [UZJ37499.1]
GH15
  OO005_07915 [UZJ36684.1]
GH23+CBM50+CBM50+CBM50+CBM50
  OO005_07140 [UZJ36541.1]
GH65
  OO005_05040 [UZJ38561.1]
  OO005_07705 [UZJ36648.1]
GH171
  OO005_12040 [UZJ37460.1]
  OO005_07190 [UZJ36551.1]
GT1
  OO005_06090 [UZJ38766.1]
  OO005_12160 [UZJ37481.1]
  OO005_09630 [UZJ37008.1]
  OO005_11525 (fragment) [UZJ37364.1]
GT2
  OO005_01815 [UZJ38852.1]
  OO005_05230 [UZJ38597.1]
  OO005_02790 [UZJ38145.1]
  OO005_03485 [UZJ38272.1]
  OO005_11810 [UZJ37415.1]
  OO005_07355 [UZJ36583.1]
  OO005_12425 [UZJ37534.1]
  OO005_01395 [UZJ37884.1]
  OO005_08775 [UZJ36841.1]
  OO005_12365 [UZJ37522.1]
  OO005_08675 [UZJ36822.1]
  OO005_08240 [UZJ36743.1]
  OO005_11230 [UZJ37308.1]
  OO005_12415 [UZJ37532.1]
  OO005_11255 [UZJ37313.1]
  OO005_09665 [UZJ37015.1]
GT4
  OO005_02795 [UZJ38146.1]
  OO005_05045 [UZJ38562.1]
  OO005_03300 (BshA) [UZJ38243.1]
  OO005_01390 [UZJ37883.1]
  OO005_11235 [UZJ37309.1]
  OO005_11215 [UZJ37305.1]
  OO005_12400 [UZJ37529.1]
  OO005_10860 [UZJ37238.1]
  OO005_11200 [UZJ37302.1]
  OO005_12390 [UZJ37527.1]
  OO005_11220 [UZJ37306.1]
  OO005_12420 [UZJ37533.1]
GT5
  OO005_01690 [UZJ37941.1]
GT9
  OO005_11225 [UZJ37307.1]
  OO005_00730 [UZJ37756.1]
GT19
  OO005_10720 (LpxB) [UZJ37212.1]
GT26
  OO005_02945 [UZJ38175.1]
  OO005_02810 [UZJ38149.1]
  OO005_12335 [UZJ37516.1]
GT28
  OO005_12795 (MurG) [UZJ37605.1]
GT30
  OO005_09570 [UZJ36996.1]
GT35
  OO005_09465 (GlgP) [UZJ36975.1]
GT51
  OO005_11510 [UZJ38920.1]
  OO005_11855 (MtgA) [UZJ37424.1]
GT119
  OO005_02620 (RodA) [UZJ38116.1]
  OO005_12800 [UZJ38926.1]
GTnc
  OO005_01410 [UZJ37887.1]
CE11
  OO005_10180 [UZJ37111.1]
CE14
  OO005_08260 (Bshb1) [UZJ36746.1]
CBM48+GH13
  OO005_02255 [UZJ38047.1]